Cholesterol biosynthesis II (via 24,25-dihydrolanosterol)

Organism: Aegilops tauschii
Source: Plant Reactome R-ATA-1119286; GO: obsolete cholesterol biosynthetic process via 24,25-dihydrolanosterol (GO:0033488)

Inferred computationally, by protein orthology, from the curated rice pathway; names of forms and residue numbers follow that pathway's proteins.

Parent pathway: Fatty acid and lipid metabolism

Steps, following the curated links (steps without a link are placed after those that make their inputs):

Step 1: 4,4-dimethyl-5alpha-cholesta-8-en-3-beta-ol+O2+NAD(P)H->4alpha-hydroxymethyl-4beta-methyl-5alpha-cholesta-8-en-3beta-ol+H2O+NAD(P)+
Equation: 4,4-dimethyl-5alpha-cholesta-8-en-3-beta-ol + O2 + NAD(P)H -> 4alpha-hydroxymethyl-4beta-methyl-5alpha-cholesta-8-en-3beta-ol + H2O + NAD(P)+
Compartment: cytosol
Catalysed by: AET4Gv20286700, C-4 methylsterol oxidase activity (EC 1.14.18.9)
Where:
  NAD(P)H = any of NADH, NADPH
  NAD(P)+ = any of NAD+, NADP+
Followed by: step 2

Step 2: 4alpha-hydroxymethyl-4beta-methyl-5alpha-cholesta-8-en-3beta-ol+O2+NAD(P)H->4alpha-formyl-4beta-methyl-5alpha-cholesta-8-en-3beta-ol+H2O+NAD(P)+
Equation: 4alpha-hydroxymethyl-4beta-methyl-5alpha-cholesta-8-en-3beta-ol + O2 + NAD(P)H -> 4alpha-formyl-4beta-methyl-5alpha-cholesta-8-en-3beta-ol + H2O + NAD(P)+
Compartment: cytosol
Catalysed by: AET4Gv20286700, C-4 methylsterol oxidase activity (EC 1.14.18.9)
Followed by: step 3

Step 3: 4alpha-formyl-4beta-methyl-5alpha-cholesta-8-en-3beta-ol+O2+NAD(P)H->4alpha-carboxy-4beta-methyl-5alpha-cholesta-8-en-3beta-ol+H2O+NAD(P)+
Equation: 4alpha-formyl-4beta-methyl-5alpha-cholesta-8-en-3beta-ol + O2 + NAD(P)H -> 4alpha-carboxy-4beta-methyl-5alpha-cholesta-8-en-3beta-ol + H2O + NAD(P)+
Compartment: cytosol
Catalysed by: AET4Gv20286700, C-4 methylsterol oxidase activity (EC 1.14.18.9)

Step 4: 4alpha-methyl-cholesta-8-enol+O2+NAD(P)H->4alpha-hydroxymethyl-5alpha-cholesta-8-en-3beta-ol+H2O+NAD(P)+
Equation: 4alpha-methyl-cholesta-8-enol + O2 + NAD(P)H -> 4alpha-hydroxymethyl-5alpha-cholesta-8-en-3beta-ol + H2O + NAD(P)+
Compartment: cytosol
Catalysed by: AET4Gv20286700, C-4 methylsterol oxidase activity (EC 1.14.18.9)
Followed by: step 5

Step 5: 4alpha-hydroxymethyl-5alpha-cholesta-8-en-3beta-ol+O2+NAD(P)H->4alpha-formyl-5alpha-cholesta-8-en-3beta-ol+H2O+NAD(P)+
Equation: 4alpha-hydroxymethyl-5alpha-cholesta-8-en-3beta-ol + O2 + NAD(P)H -> 4alpha-formyl-5alpha-cholesta-8-en-3beta-ol + H2O + NAD(P)+
Compartment: cytosol
Catalysed by: AET4Gv20286700, C-4 methylsterol oxidase activity (EC 1.14.18.9)
Followed by: step 6

Step 6: 4alpha-formyl-5alpha-cholesta-8-en-3beta-ol+O2+NAD(P)H->4alpha-carboxy-5alpha-cholesta-8-en-3beta-ol+H2O+NAD(P)+
Equation: 4alpha-formyl-5alpha-cholesta-8-en-3beta-ol + O2 + NAD(P)H -> 4alpha-carboxy-5alpha-cholesta-8-en-3beta-ol + H2O + NAD(P)+
Compartment: cytosol
Catalysed by: AET4Gv20286700, C-4 methylsterol oxidase activity (EC 1.14.18.9)

Step 7: Farnesyl-diphosphate farnesyltransferase
Equation: FAPP -> PPi + PSQPP
Compartment: cytosol
Catalysed by: LOC109770541, obsolete farnesyl-diphosphate farnesyltransferase activity (EC 2.5.1.21)
Where:
  FAPP = 2-trans,6-trans-farnesyl diphosphate(3-)
  PSQPP = presqualene diphosphate
Followed by: step 8

Step 8: presqualene diphosphate+NAD(P)H->squalene+NAD(P)++diphosphate
Equation: PSQPP + NAD(P)H -> SQNE + NAD(P)+ + PPi
Compartment: cytosol
Catalysed by: LOC109770541, obsolete farnesyl-diphosphate farnesyltransferase activity (EC 2.5.1.21)
Where:
  SQNE = squalene

Step 9: zymostenol->lathosterol
Equation: ZSOL -> lathosterol
Compartment: cytosol
Catalysed by: AET3Gv20173900, cholestenol delta-isomerase activity (EC 5.3.3.5)
Where:
  ZSOL = zymosterol
  lathosterol = 5alpha-cholest-7-en-3beta-ol

Members (3): AET3Gv20173900, AET4Gv20286700, LOC109770541